L-leucine degradation in Leucopsar rothschildi

Class: Amino-acid degradation. Proteins placed by automatic annotation (unreviewed entries).

Sub-pathway: (S)-3-hydroxy-3-methylglutaryl-CoA from 3-isovaleryl-CoA
Step 1 of 3: isovaleryl-CoA dehydrogenase (EC 1.3.8.4); short-chain acyl-CoA dehydrogenase (EC 1.3.8.1). Genes: Ivd (LEUROT_R03509, A0A7K8EID7)
  3-methylbutanoyl-CoA + oxidized [electron-transfer flavoprotein] + H(+) = 3-methylbut-2-enoyl-CoA + reduced [electron-transfer flavoprotein] [RHEA:12276]
  hexanoyl-CoA + oxidized [electron-transfer flavoprotein] + H(+) = (2E)-hexenoyl-CoA + reduced [electron-transfer flavoprotein] [RHEA:43464]
  butanoyl-CoA + oxidized [electron-transfer flavoprotein] + H(+) = (2E)-butenoyl-CoA + reduced [electron-transfer flavoprotein] [RHEA:24004]
  pentanoyl-CoA + oxidized [electron-transfer flavoprotein] + H(+) = (2E)-pentenoyl-CoA + reduced [electron-transfer flavoprotein] [RHEA:43456]
Step 2 of 3: methylcrotonoyl-CoA carboxylase (EC 6.4.1.4). Genes: Mccc2 (LEUROT_R14793, A0A7K8DTD1), LEUROT_R01313 (A0A7K8EQ45)
  3-methylbut-2-enoyl-CoA + hydrogencarbonate + ATP = 3-methyl-(2E)-glutaconyl-CoA + ADP + phosphate + H(+) [RHEA:13589]
